5-phospho-alpha-D-ribose 1-diphosphate biosynthesis in Corallococcus carmarthensis

Class: Metabolic intermediate biosynthesis. Proteins placed by automatic annotation (unreviewed entries).

Sub-pathway: 5-phospho-alpha-D-ribose 1-diphosphate from D-ribose 5-phosphate (route I)
Step 1 of 1: ribose-phosphate diphosphokinase (EC 2.7.6.1). Genes: prs (D7X32_40490, A0A3A8JT94)
  D-ribose 5-phosphate + ATP = 5-phospho-alpha-D-ribose 1-diphosphate + AMP + H(+) [RHEA:15609]
